CDP-diacylglycerol biosynthesis in Vigna angularis var. angularis

Class: Phospholipid metabolism. Proteins placed by automatic annotation (unreviewed entries).

Sub-pathway: CDP-diacylglycerol from sn-glycerol 3-phosphate
Step 1 of 3: glycerol-3-phosphate 1-O-acyltransferase (EC 2.3.1.15). Genes: Vigan.10G115400 (VIGAN_10115400, A0A0S3T3I4)
  sn-glycerol 3-phosphate + an acyl-CoA = a 1-acyl-sn-glycero-3-phosphate + CoA [RHEA:15325]
Step 2 of 3: 1-acylglycerol-3-phosphate O-acyltransferase (EC 2.3.1.51). Genes: Vigan.03G278100 (VIGAN_03278100, A0A0S3RQ65), Vigan.04G282000 (VIGAN_04282000, A0A0S3RXH5), Vigan.06G219300 (VIGAN_06219300, A0A0S3SDI3), Vigan.07G045800 (VIGAN_07045800, A0A0S3SG46), Vigan.08G333200 (VIGAN_08333200, A0A0S3SU69)
  a 1-acyl-sn-glycero-3-phosphate + an acyl-CoA = a 1,2-diacyl-sn-glycero-3-phosphate + CoA [RHEA:19709]
Step 3 of 3: phosphatidate cytidylyltransferase (EC 2.7.7.41). Genes: Vigan.03G025900 (VIGAN_03025900, A0A0S3RJC8), Vigan.08G140500 (VIGAN_08140500, A0A0S3SPH7)
  a 1,2-diacyl-sn-glycero-3-phosphate + CTP + H(+) = a CDP-1,2-diacyl-sn-glycerol + diphosphate [RHEA:16229]

Not placed at a step:
Other members. Genes: Vigan.01G181200 (VIGAN_01181200, A0A0S3R0Y7)
